Fructose and mannose metabolism in Paeniclostridium sordellii MGYG HGUT 00157
Subsystem of AGORA2 Paeniclostridium sordellii MGYG HGUT 00157, a genome-scale metabolic model of Paeniclostridium sordellii MGYG HGUT 00157, version 2.01. It holds 5 reactions and 5 genes.
Reactions are grouped by the subsystem they have in other AGORA2 strains.

reaction | equation | compartment | EC | gene rule | PMID
D-Fructose 1-Phosphate D-Glyceraldehyde-3-Phosphate-Lyase | D-Fructose 1-phosphate <=> Dihydroxyacetone phosphate + D-Glyceraldehyde | cytoplasm | 4.1.2.13 | Paeniclostridium_sordellii_MGYG_HGUT_00157__.RAST.CDS.1135 | -
L-fucose isomerase | L-fucose <=> L-fuculose | cytoplasm | 5.3.1.25 | Paeniclostridium_sordellii_MGYG_HGUT_00157__.RAST.CDS.1275 | -
L-fuculokinase | ATP + L-fuculose => ADP + L-Fuculose 1-phosphate + H+ | cytoplasm | 2.7.1.51 | Paeniclostridium_sordellii_MGYG_HGUT_00157__.RAST.CDS.1276 | -
Alpha-galactosidase (EC 3.2.1.22) | H2O + mannotriose (beta-1,4) <=> D-Galactose + Melibiose | cytoplasm | 3.2.1.22 | Paeniclostridium_sordellii_MGYG_HGUT_00157__.RAST.CDS.2241 | -
Phosphomannomutase | D-Mannose 1-phosphate <=> D-Mannose 6-phosphate | cytoplasm | 5.4.2.8 | Paeniclostridium_sordellii_MGYG_HGUT_00157__.RAST.CDS.184 | -